Tyrosine metabolism in Xanthomonas phaseoli pv. manihotis str. CIO151
Subsystem of Xam_BiGG_full_media (davidoctaviobotero/Xpm_metabolic_model), a genome-scale metabolic model of Xanthomonas phaseoli pv. manihotis str. CIO151. It holds 5 reactions and 8 genes.
The model file names no subsystems; reactions are grouped by the subsystem or pathway that their identifiers have in BiGG, VMH, KEGG or MetaCyc, so a group may be only a fragment of its pathway.

- NADH + H+ + 3,4-Dihydroxymandelaldehyde ⇌ 3,4-Dihydroxyphenylethyleneglycol + NAD+ in the cytosol. 3,4-Dihydroxyphenylethyleneglycol NAD+ oxidoreductase (EC 1.1.1.1), encoded by 1185660.4.peg.29 or 1185660.4.peg.180 or 1185660.4.peg.3115 or 1185660.4.peg.3035 or 1185660.4.peg.2389.
- 2-Hydroxy-3-(4-hydroxyphenyl)propenoate + O2 → CO2 + Homogentisate C8H7O4 in the cytosol. 4 Hydroxyphenylpyruvateoxygen oxidoreductase (EC 1.13.11.27), encoded by 1185660.4.peg.424 or 1185660.4.peg.424.
- O2 + Homogentisate C8H7O4 → 4 Maleylacetoacetate C8H6O6 + H+ in the cytosol. Homogentisateoxygen 1 2 oxidoreductase  decyclizing (EC 1.13.11.5), encoded by 1185660.4.peg.426.
- CO2 + Dopamine ⇌ 3,4-Dihydroxy-L-phenylalanine + H+ in the cytosol. 3-Hydroxy-L-tyrosine carboxy-lyase (EC 4.1.1.28), encoded by 1185660.4.peg.850.
- H+ + L-Tyrosine → Tyramine + CO2 in the cytosol. L-Tyrosine carboxy-lyase (EC 4.1.1.25, 4.1.1.28), encoded by 1185660.4.peg.850.

Genes: 1185660.4.peg.29, 1185660.4.peg.180, 1185660.4.peg.3115, 1185660.4.peg.3035, 1185660.4.peg.2389, 1185660.4.peg.424, 1185660.4.peg.850, 1185660.4.peg.426